FRS-mediated FGFR2 signaling

Organism: Sus scrofa
Source: Reactome R-SSC-5654700

Inferred computationally, by protein orthology, from the curated human pathway; names of forms and residue numbers follow that pathway's proteins.

Part of: Downstream signaling of activated FGFR2

Evidence (PubMed): 9182757, 11447289, 16682955, 10377388, 15863030, 18452557

Steps, following the curated links (steps without a link are placed after those that make their inputs):

1. Activated FGFR2 phosphorylates PPTN11
2 ATP [cytosol] + Activated FGFR2:p-FRS:PTPN11 [plasma membrane] -> 2 ADP [cytosol] + Activated FGFR2:p-FRS:p-PTPN11 [plasma membrane]
Catalyst: Activated FGFR2:p-FRS:PTPN11 [plasma membrane], protein tyrosine kinase activity (EC 2.7.10.2)
Where:
  Activated FGFR2:p-FRS:PTPN11 = complex of Ghost homologue of Activated FGFR2:p-FRS, PTPN11
  Activated FGFR2:p-FRS:p-PTPN11 = complex of p-Y542,Y580-PTPN11, Ghost homologue of Activated FGFR2:p-FRS
  p-Y542,Y580-PTPN11: with O4'-phospho-L-tyrosine at 542, O4'-phospho-L-tyrosine at 580
Evidence (PubMed): 9299490, 14534538, 18373495
Followed by: step 2
Leads on, in another pathway, to: p-CBL:GRB2 binds p-FRS2:activated FGFR2 (in Negative regulation of FGFR2 signaling)

2. Activated FGFR2:p-FRS:p-PTPN11 activates RAS nucleotide exchange
GTP [cytosol] + p21 RAS:GDP [plasma membrane] -> GDP [cytosol] + p21 RAS:GTP [plasma membrane]
Activated by: Activated FGFR2:p-FRS:p-PTPN11 [plasma membrane]
Where:
  p21 RAS:GDP = complex of GDP, mature p21 RAS
  mature p21 RAS = any of S-Farn-Me-PalmS KRAS4A, S-Farn-Me PalmS NRAS, S-Farn-Me-2xPalmS HRAS
  S-Farn-Me-PalmS KRAS4A: with S-farnesyl-L-cysteine methyl ester at 186, S-palmitoyl-L-cysteine at 180
  S-Farn-Me PalmS NRAS: with S-farnesyl-L-cysteine methyl ester at 186, S-palmitoyl-L-cysteine at 181
  S-Farn-Me-2xPalmS HRAS: with S-farnesyl-L-cysteine methyl ester at 186, S-palmitoyl-L-cysteine at 181, S-palmitoyl-L-cysteine at 184
  p21 RAS:GTP = complex of GTP, mature p21 RAS
Evidence (PubMed): 17227708, 9632781, 18452557

3. Activated FGFR2:p-FRS2:GRB2:SOS1 activates RAS nucleotide exchange
GTP [cytosol] + p21 RAS:GDP [plasma membrane] -> GDP [cytosol] + p21 RAS:GTP [plasma membrane]
Catalyst: Activated FGFR2:p-FRS:GRB2:SOS1 [plasma membrane], guanyl-nucleotide exchange factor activity
Where:
  Activated FGFR2:p-FRS:GRB2:SOS1 = complex of Ghost homologue of Activated FGFR2:p-FRS, GRB2-1:SOS1
  GRB2-1:SOS1 = complex of SOS1, GRB2-1
Evidence (PubMed): 8493579

Members (6): GRB2, HRAS, KRAS, NRAS, PTPN11, SOS1